Beta-alanine biosynthesis in Strongylus vulgaris

Class: Amino-acid biosynthesis. Proteins placed by automatic annotation (unreviewed entries).

Other members. Genes: SVUK_LOCUS9847 (A0A3P7J505), SVUK_LOCUS17565 (A0A3P7K2C4)
